A KEGG organism pathway
Organism: Candidatus Phytoplasma asiaticum (Prokaryotes > Bacteria > Mycoplasmatota > Phytoplasma)
Derived from the reference map by orthology, which does not show that the pathway is active here.
Only part of this genome's gene assignments is listed here.

## Interactions and regulation (reference wiring, genes placed by orthology)
* Key: -> activation, -| inhibition, => induced expression, =| repressed expression, --- binding, -+- dissociation, ..> indirect effect, -/- lost interaction, ... state change.
* Spermidine/Putrescine is linked to H7686_0002230 [potB] (relation type not given)
* Biotin is linked to H7686_0000995 [ecfA1] (relation type not given)

## Genes
* H7686_0002230: ABC transporter permease subunit [K11071]
* H7686_0000995: ATP-binding cassette domain-containing protein [K16786; EC 7.-.-.-]

This pathway is ABC transporters - Candidatus Phytoplasma asiaticum.
KEGG pathway pphy02010
Class: Environmental Information Processing > Membrane transport
